S-adenosylmethioninamine biosynthesis in Salpingoeca rosetta

Class: Amine and polyamine biosynthesis. Proteins placed by automatic annotation (unreviewed entries).

Sub-pathway: S-adenosylmethioninamine from S-adenosyl-L-methionine
Step 1 of 1: adenosylmethionine decarboxylase (EC 4.1.1.50). Genes: PTSG_07316 (F2UJ25)
  S-adenosyl-L-methionine + H(+) = S-adenosyl 3-(methylsulfanyl)propylamine + CO2 [RHEA:15981]
